One subsystem of Path2Models BMID000000140665, a genome-scale metabolic model of Clavispora lusitaniae (strain ATCC 42720): 14 reactions and 12 genes.
The model assigns no subsystems; reactions are grouped by the KEGG pathway of their KEGG reaction, so a group may be only a fragment of its pathway. Arrows are two-way because the pipeline did not curate directions.

1. D-glyceraldehyde-3-phosphate aldose-ketose-isomerase, EC 5.3.1.1
   glycerone phosphate <-> D-glyceraldehyde 3-phosphate  (intracellular)
   Genes: CLUG_03683

2. myo-Inositol:oxygen oxidoreductase, EC 1.13.99.1
   H(+) + H2O + D-glucopyranuronate <-> myo-inositol + dioxygen  (intracellular)
   Genes: CLUG_02616

3. CDP-diacylglycerol:myo-inositol 3-phosphatidyltransferase, EC 2.7.8.11
   H(+) + CMP + a 1-phosphatidyl-1D-myo-inositol <-> myo-inositol + a CDP-diacylglycerol  (intracellular)
   Genes: CLUG_02098

4. 1D-myo-inositol-3-phosphate lyase (isomerizing), EC 5.5.1.4
   beta-D-glucose 6-phosphate(2-) <-> 1D-myo-inositol 3-phosphate(2-)  (intracellular)
   Genes: CLUG_05787

5. ATP:1-phosphatidyl-1D-myo-inositol-4-phosphate 5-phosphotransferase, EC 2.7.1.154, 2.7.1.68
   H(+) + 1-phosphatidyl-1D-myo-inositol 3,4-bisphosphate + ADP <-> 1-phosphatidyl-1D-myo-inositol 4-phosphate + ATP  (intracellular)
   Genes: CLUG_04229

6. ATP:1-Phosphatidyl-1D-myo-inositol 4-phosphotransferase, EC 2.7.1.67
   H(+) + 1-phosphatidyl-1D-myo-inositol 4-phosphate + ADP <-> ATP + a 1-phosphatidyl-1D-myo-inositol  (intracellular)
   Genes: CLUG_01498 or CLUG_04924

7. ATP:1-phosphatidyl-1D-myo-inositol 3-phosphotransferase, EC 2.7.1.137
   H(+) + 1-phosphatidyl-1D-myo-inositol 5-phosphate(3-) + ADP <-> ATP + a 1-phosphatidyl-1D-myo-inositol  (intracellular)
   Genes: CLUG_03005

8. 1-Phosphatidyl-D-myo-inositol inositolphosphohydrolase, EC 3.1.4.3, 4.6.1.13
   H2O + a 1-phosphatidyl-1D-myo-inositol <-> 1,2-diacyl-sn-glycerol + 1D-myo-inositol 1-phosphate(2-)  (intracellular)
   Genes: CLUG_00951

9. 1-Phosphatidyl-1D-myo-inositol-4,5-bisphosphate inositoltrisphosphohydrolase, EC 3.1.4.11
   H2O + 1-phosphatidyl-1D-myo-inositol 3,4-bisphosphate <-> H(+) + 1D-myo-inositol 1,4,5-trisphosphate + 1,2-diacyl-sn-glycerol  (intracellular)
   Genes: CLUG_03263

10. 1-Phosphatidyl-1D-myo-inositol 3-phosphate 3-phosphohydrolase, EC 3.1.3.-, 3.1.3.64
   H2O + 1-phosphatidyl-1D-myo-inositol 5-phosphate(3-) <-> a 1-phosphatidyl-1D-myo-inositol + phosphate  (intracellular)
   Genes: CLUG_03005

11. Phosphatidyl-myo-inositol-4,5-bisphosphate 4-phosphohydrolase, EC 3.1.3.36, 3.1.3.64
   H2O + 1-phosphatidyl-1D-myo-inositol 3,4-bisphosphate <-> 1-phosphatidyl-1D-myo-inositol 4-phosphate + phosphate  (intracellular)
   Genes: CLUG_04229

12. ATP:1-phosphatidyl-1D-myo-inositol-3-phosphate 5-phosphotransferase, EC 2.7.1.150
   H(+) + ADP + 1-phosphatidyl-1D-myo-inositol 3,5-bisphosphate <-> ATP + 1-phosphatidyl-1D-myo-inositol 5-phosphate(3-)  (intracellular)
   Genes: CLUG_00317

13. 3-Oxopropanoate:NAD+ oxidoreductase (decarboxylating, CoA-acetylating), EC 1.2.1.-, 1.2.1.18, 1.2.1.27
   CoA + 3-oxopropanoate + NAD(+) <-> NADH(2-) + CO(2) + acetyl-CoA(4-)  (intracellular)
   Genes: CLUG_04511

14. 3-Oxopropanoate:NADP+ oxidoreductase (decarboxylating, CoA-acetylating), EC 1.2.1.-, 1.2.1.18
   CO(2) + acetyl-CoA(4-) + NADPH <-> CoA + 3-oxopropanoate + NADP(+)  (intracellular)
   Genes: CLUG_04511

Subsystem: Inositol phosphate metabolism